Organism: Oryza barthii

Inferred computationally, by protein orthology, from the curated rice pathway; names of forms and residue numbers follow that pathway's proteins.

Steps (the source gives no order; links and order are inferred where one step's product is used by another):

Step 1. peptidyl-prolyl cis/trans isomerization of OsIAA11
Reaction: OBART03G26840 -> OBART03G26840
Compartment: nucleoplasm
Enzyme or catalyst: CYP2:IAA11, peptidyl-prolyl cis-trans isomerase activity (EC 5.2.1.8)
Where:
  CYP2:IAA11 = complex of OBART02G01620, OBART03G26840
Leads to: step 3, step 2

Step 2. Interaction of CYP2 with IAA11
Reaction: OBART02G01620 + OBART03G26840 -> CYP2:IAA11
Compartment: nucleoplasm
Leads to: step 1

Step 3. Interaction of cis-trans OsIAA11 conformer with the TIR1
Reaction: IAA + OBART03G26840 + OBART05G03530 -> TIR1:IAA:cis-trans OsIAA11
Compartment: nucleoplasm
Where:
  IAA = indole-3-acetic acid
  TIR1:IAA:cis-trans OsIAA11 = complex of OBART05G03530, OBART03G26840, IAA
Leads to: step 4

Step 4. Ubiquitination and degradation of cis-trans OsIAA11 conformer
Inputs: TIR1:IAA:cis-trans OsIAA11
Compartment: nucleoplasm

Step 5. Interaction of CYP2 with ZFP
Reaction: OBART02G01620 + OBART01G09590 -> ZFP:CYP2
Compartment: nucleoplasm
Where:
  ZFP:CYP2 = complex of OBART02G01620, OBART01G09590

Step 6. Interaction of CYP2 with IAA13
Reaction: OBART02G01620 + OBART03G33710 -> CYP2:IAA13
Compartment: nucleoplasm
Where:
  CYP2:IAA13 = complex of OBART02G01620, OBART03G33710

Participating genes (5): OBART01G09590, OBART02G01620, OBART03G26840, OBART03G33710, OBART05G03530

These steps make up the pathway: Lateral root initiation
Plant Reactome R-OBA-9030557; GO: lateral root development (GO:0048527)

Part of: Lateral root development